Pathway: Valine, leucine and isoleucine biosynthesis - Endomicrobium proavitum
KEGG pathway epo00290
Organism: Endomicrobium proavitum (Prokaryotes > Bacteria > Elusimicrobiota > Endomicrobium)
Derived from the reference map by orthology, which does not show that the pathway is active here.
Class: Metabolism > Amino acid metabolism

Valine/isoleucine biosynthesis, pyruvate => valine / 2-oxobutanoate => isoleucine (module M00019, complete in this genome)
1. Pyruvate => (S)-2-Acetolactate. (S)-2-Acetolactate + CO2 <=> 2 Pyruvate (R00226, EC 2.2.1.6). Catalysed by acetolactate synthase I/II/III large subunit: ilvB (Epro_1170); acetolactate synthase I/III small subunit: ilvH (Epro_1171).
2. (S)-2-Acetolactate <=> 3-Hydroxy-3-methyl-2-oxobutanoic acid (R05071, EC 1.1.1.86). Catalysed by ketol-acid reductoisomerase: ilvC (Epro_1173).
3. 3-Hydroxy-3-methyl-2-oxobutanoic acid <=> (R)-2,3-Dihydroxy-3-methylbutanoate. (R)-2,3-Dihydroxy-3-methylbutanoate + NADP+ <=> 3-Hydroxy-3-methyl-2-oxobutanoic acid + NADPH + H+ (R04440, EC 1.1.1.86). Catalysed by ketol-acid reductoisomerase: ilvC.
Alternative to steps 2-3: (S)-2-Acetolactate => (R)-2,3-Dihydroxy-3-methylbutanoate. (R)-2,3-Dihydroxy-3-methylbutanoate + NADP+ <=> (S)-2-Acetolactate + NADPH + H+ (R04439, EC 1.1.1.86). Catalysed by ketol-acid reductoisomerase: ilvC.
4. (R)-2,3-Dihydroxy-3-methylbutanoate => 3-Methyl-2-oxobutanoic acid. (R)-2,3-Dihydroxy-3-methylbutanoate <=> 3-Methyl-2-oxobutanoic acid + H2O (R04441, EC 4.2.1.9). Catalysed by dihydroxy-acid dehydratase: ilvD (Epro_1168).
5. 3-Methyl-2-oxobutanoic acid => L-Valine. L-Valine + 2-Oxoglutarate <=> 3-Methyl-2-oxobutanoic acid + L-Glutamate (R01214, EC 2.6.1.42). Catalysed by branched-chain amino acid aminotransferase: ilvE (Epro_0445).
6. New starting compound: 2-Oxobutanoate => (S)-2-Aceto-2-hydroxybutanoate. Pyruvate + 2-Oxobutanoate <=> (S)-2-Aceto-2-hydroxybutanoate + CO2 (R08648, EC 2.2.1.6). Catalysed by acetolactate synthase I/II/III large subunit: ilvB; acetolactate synthase I/III small subunit: ilvH.
7. (S)-2-Aceto-2-hydroxybutanoate <=> (R)-3-Hydroxy-3-methyl-2-oxopentanoate (R05069, EC 1.1.1.86). Catalysed by ketol-acid reductoisomerase: ilvC.
8. (R)-3-Hydroxy-3-methyl-2-oxopentanoate <=> (R)-2,3-Dihydroxy-3-methylpentanoate. (R)-2,3-Dihydroxy-3-methylpentanoate + NADP+ <=> (R)-3-Hydroxy-3-methyl-2-oxopentanoate + NADPH + H+ (R05068, EC 1.1.1.86). Catalysed by ketol-acid reductoisomerase: ilvC.
9. (R)-2,3-Dihydroxy-3-methylpentanoate => (S)-3-Methyl-2-oxopentanoic acid. (R)-2,3-Dihydroxy-3-methylpentanoate <=> (S)-3-Methyl-2-oxopentanoic acid + H2O (R05070, EC 4.2.1.9). Catalysed by dihydroxy-acid dehydratase: ilvD.
10. (S)-3-Methyl-2-oxopentanoic acid => L-Isoleucine. L-Isoleucine + 2-Oxoglutarate <=> (S)-3-Methyl-2-oxopentanoic acid + L-Glutamate (R02199, EC 2.6.1.42). Catalysed by branched-chain amino acid aminotransferase: ilvE.

Leucine biosynthesis, 2-oxoisovalerate => 2-oxoisocaproate (module M00432, complete in this genome)
1. 3-Methyl-2-oxobutanoic acid + Acetyl-CoA => alpha-Isopropylmalate. alpha-Isopropylmalate + CoA <=> Acetyl-CoA + 3-Methyl-2-oxobutanoic acid + H2O (R01213, EC 2.3.3.13). Catalysed by 2-isopropylmalate synthase: leuA (Epro_0501), Epro_1167.
2. alpha-Isopropylmalate <=> (2R,3S)-3-Isopropylmalate. alpha-Isopropylmalate <=> 2-Isopropylmaleate + H2O (R03968, EC 4.2.1.33). Catalysed by 3-isopropylmalate/(R)-2-methylmalate dehydratase large subunit: leuC (Epro_0502); 3-isopropylmalate/(R)-2-methylmalate dehydratase small subunit: leuD (Epro_0503). Then: (2R,3S)-3-Isopropylmalate <=> 2-Isopropylmaleate + H2O (R04001, EC 4.2.1.33). Catalysed by 3-isopropylmalate/(R)-2-methylmalate dehydratase large subunit: leuC; 3-isopropylmalate/(R)-2-methylmalate dehydratase small subunit: leuD.
3. (2R,3S)-3-Isopropylmalate => 4-Methyl-2-oxopentanoate. (2R,3S)-3-Isopropylmalate + NAD+ <=> (2S)-2-Isopropyl-3-oxosuccinate + NADH + H+ (R04426, EC 1.1.1.85). Catalysed by 3-isopropylmalate dehydrogenase: leuB (Epro_0504). Then: 4-Methyl-2-oxopentanoate + CO2 <=> (2S)-2-Isopropyl-3-oxosuccinate (R01652). Non-enzymatic.

Isoleucine biosynthesis, pyruvate => 2-oxobutanoate (module M00535, partly present)
1. Pyruvate => (R)-2-Methylmalate. Reaction R07399. No gene is listed for this step.
2. (R)-2-Methylmalate => 2-Methylmaleate. (R)-2-Methylmalate <=> 2-Methylmaleate + H2O (R03896, EC 4.2.1.35). Catalysed by 3-isopropylmalate/(R)-2-methylmalate dehydratase large subunit: leuC; 3-isopropylmalate/(R)-2-methylmalate dehydratase small subunit: leuD.
3. 2-Methylmaleate => D-erythro-3-Methylmalate. 2-Methylmaleate + H2O <=> D-erythro-3-Methylmalate (R03898, EC 4.2.1.35). Catalysed by 3-isopropylmalate/(R)-2-methylmalate dehydratase large subunit: leuC; 3-isopropylmalate/(R)-2-methylmalate dehydratase small subunit: leuD.
4. D-erythro-3-Methylmalate => 2-Oxobutanoate. 2-Oxobutanoate + CO2 + NADH + H+ <=> D-erythro-3-Methylmalate + NAD+ (R00994, EC 1.1.1.85). Catalysed by 3-isopropylmalate dehydrogenase: leuB.

Further reactions
L-Leucine <=> 4-Methyl-2-oxopentanoate. L-Leucine + 2-Oxoglutarate <=> 4-Methyl-2-oxopentanoate + L-Glutamate (R01090, EC 2.6.1.42). Catalysed by branched-chain amino acid aminotransferase: ilvE.

Modules complete in this genome
Valine/isoleucine biosynthesis, pyruvate => valine / 2-oxobutanoate => isoleucine (M00019)
Leucine biosynthesis, 2-oxoisovalerate => 2-oxoisocaproate (M00432)
